L-tryptophan biosynthesis in Burkholderia pseudomallei 1026b

Class: Amino-acid biosynthesis. Proteins placed by automatic annotation (unreviewed entries).

Sub-pathway: L-tryptophan from chorismate
Step 1 of 5: anthranilate synthase (EC 4.1.3.27). Genes: trpE (BP1026B_I0250, A0A0H3HIY9)
  chorismate + L-glutamine = anthranilate + pyruvate + L-glutamate + H(+) [RHEA:21732]
Step 2 of 5: anthranilate phosphoribosyltransferase (EC 2.4.2.18). Genes: trpD (BP1026B_I0248, A0A0H3HLH4)
  N-(5-phospho-beta-D-ribosyl)anthranilate + diphosphate = 5-phospho-alpha-D-ribose 1-diphosphate + anthranilate [RHEA:11768]
Step 3 of 5: phosphoribosylanthranilate isomerase (EC 5.3.1.24). Genes: trpF (BP1026B_II1818, A0A0H3I115)
  N-(5-phospho-beta-D-ribosyl)anthranilate = 1-(2-carboxyphenylamino)-1-deoxy-D-ribulose 5-phosphate [RHEA:21540]
Step 4 of 5: indole-3-glycerol-phosphate synthase (EC 4.1.1.48). Genes: trpC (BP1026B_I0247, A0A0H3HG51)
  1-(2-carboxyphenylamino)-1-deoxy-D-ribulose 5-phosphate + H(+) = (1S,2R)-1-C-(indol-3-yl)glycerol 3-phosphate + CO2 + H2O [RHEA:23476]
Step 5 of 5: tryptophan synthase (EC 4.2.1.20). Genes: trpB (BP1026B_II1817, A0A0H3HVS9), trpA (BP1026B_II1815, A0A0H3HYT0)
  (1S,2R)-1-C-(indol-3-yl)glycerol 3-phosphate + L-serine = D-glyceraldehyde 3-phosphate + L-tryptophan + H2O [RHEA:10532]
